Organism: Corynebacterium lowii. Proteins placed by automatic annotation (unreviewed entries).

Other members. Genes: pgsA2 (Clow_00783, A0A0Q1AIN9)

Pathway: phospholipid metabolism (lipid metabolism) in Corynebacterium lowii.
